# DNA damage response > DNA repair polymerase activities > DNA polymerase kappa (POLK)

Organism: Eucalyptus grandis
Source: MapMan bin assignment (PLAZA 5.0)

Genes assigned to this bin (1):
- LOC104453083 (DNA polymerase kappa)

Identifier: 14.2.3
Parent bin: DNA damage response > DNA repair polymerase activities
